Polyketide sugar unit biosynthesis - Candidatus Mycobacterium methanotrophicum
KEGG pathway mmeh00523
Organism: Candidatus Mycobacterium methanotrophicum (Prokaryotes > Bacteria > Actinomycetota > Mycobacterium)
Genes are placed on KEGG's reference pathway by orthology. The organism may not use every step.
Only part of this genome's gene assignments is listed here.
Class: Metabolism > Metabolism of terpenoids and polyketides

dTDP-L-Rha biosynthesis, Glc-1P => dTDP-L-Rha (module M00793, complete in this genome)
1) D-Glucose 1-phosphate => dTDP-glucose. dTTP + D-Glucose 1-phosphate <=> Diphosphate + dTDP-glucose (R02328, EC 2.7.7.24). Catalysed by glucose-1-phosphate thymidylyltransferase: rfbA (M5I08_22755).
2) dTDP-glucose => dTDP-4-oxo-6-deoxy-D-glucose. dTDP-glucose <=> dTDP-4-oxo-6-deoxy-D-glucose + H2O (R06513, EC 4.2.1.46). Catalysed by dTDP-glucose 4,6-dehydratase: rfbB (M5I08_21045).
3) dTDP-4-oxo-6-deoxy-D-glucose <=> dTDP-4-dehydro-beta-L-rhamnose (R06514, EC 5.1.3.13). Catalysed by dTDP-4-dehydrorhamnose 3,5-epimerase: rfbC (M5I08_07660), rfbC (M5I08_21050).
4) dTDP-4-dehydro-beta-L-rhamnose => dTDP-L-rhamnose. dTDP-L-rhamnose + NADP+ <=> dTDP-4-dehydro-beta-L-rhamnose + NADPH + H+ (R02777, EC 1.1.1.133). Catalysed by dTDP-4-dehydrorhamnose reductase: rfbD (M5I08_09035).

Modules complete in this genome
- dTDP-L-Rha biosynthesis, Glc-1P => dTDP-L-Rha (M00793)
